Glycolysis / Gluconeogenesis in Prevotella sp. 109 & CAG:255 (metagenomic species pangenome msp_0067)
Subsystem of Gut microbiome atlas model msp_0067, a genome-scale metabolic model of Prevotella sp. 109 & CAG:255 (metagenomic species pangenome msp_0067). It holds 16 reactions.
The model file names no subsystems; reactions are grouped by the subsystem or pathway that their identifiers have in BiGG, VMH, KEGG or MetaCyc, so a group may be only a fragment of its pathway.

reaction | equation | compartment | EC | gene rule | PMID
rxn00247: ATP:oxaloacetate carboxy-lyase (transphosphorylating) | ATP + Oxaloacetate + H+ → ADP + CO2 + Phosphoenolpyruvate | cytosol | 4.1.1.49 | - | -
rxn00148: ATP:pyruvate O2-phosphotransferase | ADP + Phosphoenolpyruvate → ATP + Pyruvate | cytosol | 2.7.1.40 | - | -
rxn00011: pyruvate:thiamin diphosphate acetaldehydetransferase | Pyruvate + TPP + H+ → CO2 + 2-Hydroxyethyl-ThPP | cytosol | 1.2.4.1, 2.2.1.6, 4.1.1.1 | - | -
rxn13974: pyruvate:ferredoxin 2-oxidoreductase (CoA-acetylating) | CoA + Pyruvate + 2 Oxidizedferredoxin → CO2 + Acetyl-CoA + 2 H+ + 2 Reducedferredoxin | cytosol | 1.2.7.1 | - | -
rxn01871: acetyl-CoA:enzyme N6-(dihydrolipoyl)lysine S-acetyltransferase | Acetyl-CoA + Dihydrolipoamide ⇌ CoA + S-Acetyldihydrolipoamide | cytosol | 2.3.1.12 | - | -
rxn00459: 2-Phospho-D-glycerate hydro-lyase | 2-Phospho-D-glycerate ⇌ H2O + Phosphoenolpyruvate | cytosol | 4.2.1.11 | - | -
rxn00506: Acetaldehyde:NAD+ oxidoreductase | H2O + NAD + Acetaldehyde → NADH + Acetate + 2 H+ | cytosol | 1.2.1.3, 1.2.1.5 | - | -
rxn00704: alpha-D-Glucose 1-phosphate 1,6-phosphomutase | Glucose-1-phosphate ⇌ D-glucose-6-phosphate | cytosol | 5.4.2.2, 5.4.2.5 | - | -
rxn01977: alpha-D-Glucose 6-phosphate ketol-isomerase | D-glucose-6-phosphate ⇌ beta-D-Glucose 6-phosphate | cytosol | 5.1.3.15, 5.3.1.9 | - | -
rxn02380: beta-D-Glucose 6-phosphate ketol-isomerase | beta-D-Glucose 6-phosphate ⇌ D-fructose-6-phosphate | cytosol | 5.3.1.9 | - | -
rxn00747: D-Glyceraldehyde-3-phosphate ketol-isomerase | Glyceraldehyde3-phosphate ⇌ Glycerone-phosphate | cytosol | 5.3.1.1 | - | -
rxn00781: D-Glyceraldehyde-3-phosphate:NAD+ oxidoreductase(phosphorylating) | NAD + Phosphate + Glyceraldehyde3-phosphate ⇌ NADH + 1,3-Bisphospho-D-glycerate | cytosol | 1.2.1.12, 1.2.1.13, 1.2.1.59 | - | -
rxn01100: ATP:3-phospho-D-glycerate 1-phosphotransferase | ADP + 1,3-Bisphospho-D-glycerate → ATP + H+ + 3-Phosphoglycerate | cytosol | 2.7.2.3 | - | -
rxn01106: 2-Phospho-D-glycerate 2,3-phosphomutase | 2-Phospho-D-glycerate ⇌ 3-Phosphoglycerate | cytosol | 5.4.2.1, 5.4.2.4 | - | -
rxn01171: alpha-D-Glucose 1-epimerase | D-Glucose ⇌ beta-D-Glucose | cytosol | 5.1.3.3 | - | -
rxn01169: ATP:D-glucose 6-phosphotransferase | ATP + beta-D-Glucose → ADP + beta-D-Glucose 6-phosphate | cytosol | 2.7.1.1, 2.7.1.2 | - | -